Phenazine biosynthesis - Actinobacteria bacterium
KEGG pathway abai00405
Organism: Actinobacteria bacterium (Prokaryotes > Bacteria > Actinomycetota > unclassified Actinomycetes)
The steps and any description are KEGG's general ones. This genome's genes are matched to them by orthology.
Only part of this genome's gene assignments is listed here.
Class: Metabolism > Biosynthesis of other secondary metabolites

## Reactions
Chorismate => Anthranilate. Chorismate + L-Glutamine <=> Anthranilate + Pyruvate + L-Glutamate (R00986, EC 4.1.3.27). Catalysed by anthranilate synthase component I: IMCC26256_111248; anthranilate synthase component II: IMCC26256_1143.
